Vesicle trafficking > post-Golgi trafficking > vesicle tethering > RAB-GTPase activities > H-class RAB GTPase
Punica granatum, MapMan bin assignment (PLAZA 5.0)

Identifier: 22.3.4.1.8
Parent bin: Vesicle trafficking > post-Golgi trafficking > vesicle tethering > RAB-GTPase activities

Genes assigned to this bin (2):
- PGR102G2394
- PGR031G1470
